A KEGG organism pathway
Organism: Romboutsia hominis (Prokaryotes > Bacteria > Clostridia > Romboutsia)
Projected from a reference pathway through KEGG orthologs, so not all of it need apply to this organism.
Only part of this genome's gene assignments is listed here.

Reactions:
(3S)-3-Hydroxyadipyl-CoA => 3-Oxoadipyl-CoA. (3S)-3-Hydroxyadipyl-CoA + NAD+ <=> 3-Oxoadipyl-CoA + NADH + H+ (R06941, EC 1.1.1.157). Catalysed by 3-hydroxybutyryl-CoA dehydrogenase: FRIFI_1479.

The pathway described above: Phenylalanine metabolism - Romboutsia hominis
KEGG pathway rhom00360
Class: Metabolism > Amino acid metabolism
